Wybutosine-tRNA(Phe) biosynthesis in Ploceus nigricollis

Class: tRNA modification. Proteins placed by automatic annotation (unreviewed entries).

Member: tRNA 4-demethylwyosine synthase (AdoMet-dependent) (EC 4.1.3.44). Genes: Tyw1 (PLONIG_R14665, A0A7L0YNJ4)
  N(1)-methylguanosine(37) in tRNA(Phe) + pyruvate + S-adenosyl-L-methionine = 4-demethylwyosine(37) in tRNA(Phe) + 5'-deoxyadenosine + L-methionine + CO2 + H2O [RHEA:36347]
Member: tRNA(Phe) 7-[(3-amino-3-carboxypropyl)-4-demethylwyosine(37)-N(4)]-methyltransferase (EC 2.1.1.282). Genes: Tyw3 (PLONIG_R06817, A0A7L0YP10)
  4-demethyl-7-[(3S)-3-amino-3-carboxypropyl]wyosine(37) in tRNA(Phe) + S-adenosyl-L-methionine = 7-[(3S)-3-amino-3-carboxypropyl]wyosine(37) in tRNA(Phe) + S-adenosyl-L-homocysteine + H(+) [RHEA:36635]
Member: tRNA(Phe) {7-[3-amino-3-(methoxycarbonyl)propyl]wyosine(37)-N}-methoxycarbonyltransferase (EC 2.3.1.231); tRNA(Phe) [7-(3-amino-3-carboxypropyl)wyosine(37)-O]-methyltransferase (EC 2.1.1.290). Genes: Lcmt2 (PLONIG_R07276, A0A7L0Z1V9)
  7-[(3S)-(3-amino-3-methoxycarbonyl)propyl]wyosine(37) in tRNA(Phe) + S-adenosyl-L-methionine + CO2 = wybutosine(37) in tRNA(Phe) + S-adenosyl-L-homocysteine + 2 H(+) [RHEA:37119]
  7-[(3S)-3-amino-3-carboxypropyl]wyosine(37) in tRNA(Phe) + S-adenosyl-L-methionine = 7-[(3S)-(3-amino-3-methoxycarbonyl)propyl]wyosine(37) in tRNA(Phe) + S-adenosyl-L-homocysteine [RHEA:36903]
